Organism: Rattus norvegicus (translated from human by orthology)
Evidence: text mining, prediction, high-throughput screens or automatic expansion of pathway diagrams; not curated as such by hand

Text-mined or predicted regulation:
A0A8I5ZY95 induces transcription of [this gene product] [ExTRI; PMID 9250811]
A6K9B6 induces transcription of [this gene product] [ExTRI; PMID 11937543]
Cebpb (CCAAT/enhancer-binding protein beta) induces transcription of [this gene product] [ExTRI; PMID 9360988]
Lhx2 induces transcription of [this gene product] [ExTRI; PMID 8649405]
Pax3 induces transcription of [this gene product] [ExTRI; PMID 9295357]
Sp3 induces transcription of [this gene product] [ExTRI; PMID 9295357]
Ssrp1 (FACT complex subunit SSRP1) induces transcription of [this gene product] [ExTRI; PMID 9250811]
Tfap2a induces transcription of [this gene product] [ExTRI; PMID 7678251]
Transcription factors without a cited paper, each regulates transcription of [this gene product]: A0A8I5ZMQ8, Egr1 [ENCODE-distal, PAZAR, DoRothEA confidence D]; A0A8I6AKC1 [ARACNe-GTEx, ReMap, DoRothEA confidence C]; A6J8V5, A6JIQ4, Batf, Bcl11a, Bclaf1, Chd2, E2f6, Ebf1, Ep300, Mef2a, Mef2c, Pax5, Rad21, Rxra, Smc3, Tbp, Tcf12, Yy1, Zeb1 [ENCODE-distal]; Ets1 [ARACNe-GTEx, RegNetwork, TRED, DoRothEA confidence D]; Tfap2c [PAZAR, DoRothEA confidence D]

Target: Itgax
Identifier: A0A8I5ZWP3